Exchange/demand reaction in Bacillus thuringiensis HD571
Subsystem of AGORA2 Bacillus thuringiensis HD571, a genome-scale metabolic model of Bacillus thuringiensis HD571, version 2.01. It holds 163 reactions and 119 genes.

1. Demand for ATP, Cytosolic (DM_atp_c_)
   ATP + H2O → ADP + H+ + phosphate  (cytosol)

2. DNA replication (dreplication)
   → DNA replication  (cytosol)
   Genes: (Bacillus_thuringiensis_HD571__.RAST.CDS.3152 or Bacillus_thuringiensis_HD571__.RAST.CDS.5253) and Bacillus_thuringiensis_HD571__.RAST.CDS.3186 and Bacillus_thuringiensis_HD571__.RAST.CDS.1960 and Bacillus_thuringiensis_HD571__.RAST.CDS.1728 and Bacillus_thuringiensis_HD571__.RAST.CDS.3479 and Bacillus_thuringiensis_HD571__.RAST.CDS.3480 and Bacillus_thuringiensis_HD571__.RAST.CDS.1495 and Bacillus_thuringiensis_HD571__.RAST.CDS.3172 and unknown gene and Bacillus_thuringiensis_HD571__.RAST.CDS.1255 and (Bacillus_thuringiensis_HD571__.RAST.CDS.4646 or Bacillus_thuringiensis_HD571__.RAST.CDS.8 or Bacillus_thuringiensis_HD571__.RAST.CDS.1383) and Bacillus_thuringiensis_HD571__.RAST.CDS.1254 and Bacillus_thuringiensis_HD571__.RAST.CDS.1530 and Bacillus_thuringiensis_HD571__.RAST.CDS.1727 and Bacillus_thuringiensis_HD571__.RAST.CDS.1510 and Bacillus_thuringiensis_HD571__.RAST.CDS.3173 and Bacillus_thuringiensis_HD571__.RAST.CDS.2285 and Bacillus_thuringiensis_HD571__.RAST.CDS.2258 and (Bacillus_thuringiensis_HD571__.RAST.CDS.3169 or Bacillus_thuringiensis_HD571__.RAST.CDS.349) and Bacillus_thuringiensis_HD571__.RAST.CDS.1990 and (Bacillus_thuringiensis_HD571__.RAST.CDS.396 or Bacillus_thuringiensis_HD571__.RAST.CDS.3168) and Bacillus_thuringiensis_HD571__.RAST.CDS.3195 and unknown gene

3. Protein biosynthesis (pbiosynthesis)
   → Protein biosynthesis  (cytosol)
   Genes: Bacillus_thuringiensis_HD571__.RAST.CDS.2429 and Bacillus_thuringiensis_HD571__.RAST.CDS.2058 and Bacillus_thuringiensis_HD571__.RAST.CDS.3497 and Bacillus_thuringiensis_HD571__.RAST.CDS.2341 and Bacillus_thuringiensis_HD571__.RAST.CDS.3280 and Bacillus_thuringiensis_HD571__.RAST.CDS.3254 and Bacillus_thuringiensis_HD571__.RAST.CDS.2254 and Bacillus_thuringiensis_HD571__.RAST.CDS.3010 and unknown gene and Bacillus_thuringiensis_HD571__.RAST.CDS.3302 and Bacillus_thuringiensis_HD571__.RAST.CDS.3265 and Bacillus_thuringiensis_HD571__.RAST.CDS.2236 and Bacillus_thuringiensis_HD571__.RAST.CDS.3148 and Bacillus_thuringiensis_HD571__.RAST.CDS.2253 and Bacillus_thuringiensis_HD571__.RAST.CDS.3288 and Bacillus_thuringiensis_HD571__.RAST.CDS.2113 and Bacillus_thuringiensis_HD571__.RAST.CDS.3242 and Bacillus_thuringiensis_HD571__.RAST.CDS.4293 and Bacillus_thuringiensis_HD571__.RAST.CDS.3202 and Bacillus_thuringiensis_HD571__.RAST.CDS.1976 and Bacillus_thuringiensis_HD571__.RAST.CDS.3277 and Bacillus_thuringiensis_HD571__.RAST.CDS.3295 and Bacillus_thuringiensis_HD571__.RAST.CDS.3310 and Bacillus_thuringiensis_HD571__.RAST.CDS.3290 and Bacillus_thuringiensis_HD571__.RAST.CDS.3309 and Bacillus_thuringiensis_HD571__.RAST.CDS.3281 and Bacillus_thuringiensis_HD571__.RAST.CDS.3256 and Bacillus_thuringiensis_HD571__.RAST.CDS.3151 and Bacillus_thuringiensis_HD571__.RAST.CDS.3272 and Bacillus_thuringiensis_HD571__.RAST.CDS.3153 and Bacillus_thuringiensis_HD571__.RAST.CDS.3228 and Bacillus_thuringiensis_HD571__.RAST.CDS.3282 and Bacillus_thuringiensis_HD571__.RAST.CDS.1506 and Bacillus_thuringiensis_HD571__.RAST.CDS.3285 and Bacillus_thuringiensis_HD571__.RAST.CDS.2141 and Bacillus_thuringiensis_HD571__.RAST.CDS.2074 and Bacillus_thuringiensis_HD571__.RAST.CDS.3271 and Bacillus_thuringiensis_HD571__.RAST.CDS.3498 and Bacillus_thuringiensis_HD571__.RAST.CDS.3294 and Bacillus_thuringiensis_HD571__.RAST.CDS.2115 and Bacillus_thuringiensis_HD571__.RAST.CDS.3167 and Bacillus_thuringiensis_HD571__.RAST.CDS.2237 and Bacillus_thuringiensis_HD571__.RAST.CDS.3278 and Bacillus_thuringiensis_HD571__.RAST.CDS.3276 and (Bacillus_thuringiensis_HD571__.RAST.CDS.1560 or Bacillus_thuringiensis_HD571__.RAST.CDS.5264) and Bacillus_thuringiensis_HD571__.RAST.CDS.3283 and Bacillus_thuringiensis_HD571__.RAST.CDS.3292 and Bacillus_thuringiensis_HD571__.RAST.CDS.3293 and (Bacillus_thuringiensis_HD571__.RAST.CDS.3043 or Bacillus_thuringiensis_HD571__.RAST.CDS.5260) and Bacillus_thuringiensis_HD571__.RAST.CDS.3266 and Bacillus_thuringiensis_HD571__.RAST.CDS.3301 and Bacillus_thuringiensis_HD571__.RAST.CDS.1989 and (Bacillus_thuringiensis_HD571__.RAST.CDS.2256 or Bacillus_thuringiensis_HD571__.RAST.CDS.18) and Bacillus_thuringiensis_HD571__.RAST.CDS.3300 and (Bacillus_thuringiensis_HD571__.RAST.CDS.5268 or Bacillus_thuringiensis_HD571__.RAST.CDS.2073) and Bacillus_thuringiensis_HD571__.RAST.CDS.3279 and Bacillus_thuringiensis_HD571__.RAST.CDS.1588 and Bacillus_thuringiensis_HD571__.RAST.CDS.3289 and (Bacillus_thuringiensis_HD571__.RAST.CDS.2012 or Bacillus_thuringiensis_HD571__.RAST.CDS.1933) and Bacillus_thuringiensis_HD571__.RAST.CDS.3275 and Bacillus_thuringiensis_HD571__.RAST.CDS.1502 and Bacillus_thuringiensis_HD571__.RAST.CDS.1489 and Bacillus_thuringiensis_HD571__.RAST.CDS.3496 and Bacillus_thuringiensis_HD571__.RAST.CDS.2238 and Bacillus_thuringiensis_HD571__.RAST.CDS.1520 and Bacillus_thuringiensis_HD571__.RAST.CDS.3304 and Bacillus_thuringiensis_HD571__.RAST.CDS.3287 and unknown gene and Bacillus_thuringiensis_HD571__.RAST.CDS.3291 and Bacillus_thuringiensis_HD571__.RAST.CDS.3286 and unknown gene and Bacillus_thuringiensis_HD571__.RAST.CDS.1467 and (Bacillus_thuringiensis_HD571__.RAST.CDS.2760 or Bacillus_thuringiensis_HD571__.RAST.CDS.2348) and Bacillus_thuringiensis_HD571__.RAST.CDS.3264 and (Bacillus_thuringiensis_HD571__.RAST.CDS.1528 or Bacillus_thuringiensis_HD571__.RAST.CDS.887) and Bacillus_thuringiensis_HD571__.RAST.CDS.3284 and Bacillus_thuringiensis_HD571__.RAST.CDS.3180

4. RNA transcription (rtranscription)
   → RNA transcription  (cytosol)
   Genes: unknown gene and Bacillus_thuringiensis_HD571__.RAST.CDS.1503 and Bacillus_thuringiensis_HD571__.RAST.CDS.3269 and Bacillus_thuringiensis_HD571__.RAST.CDS.1511 and Bacillus_thuringiensis_HD571__.RAST.CDS.3145 and (Bacillus_thuringiensis_HD571__.RAST.CDS.5299 or Bacillus_thuringiensis_HD571__.RAST.CDS.3144) and Bacillus_thuringiensis_HD571__.RAST.CDS.3166 and Bacillus_thuringiensis_HD571__.RAST.CDS.3303 and Bacillus_thuringiensis_HD571__.RAST.CDS.4672 and Bacillus_thuringiensis_HD571__.RAST.CDS.1959 and Bacillus_thuringiensis_HD571__.RAST.CDS.1475 and unknown gene and Bacillus_thuringiensis_HD571__.RAST.CDS.3268

Boundary reactions, cytosol, leaves the system: 4-Hydroxy-benzyl alcohol; 5-deoxyribose; 5-Methylthio-D-ribose; Hydroquinone; Biotin.

Boundary reactions, cytosol, both ways: 4,5-dihydroxy-2,3-pentanedione; Produced biomass; Peptidoglycan polymer (n-1 subunits).

Boundary reactions, extracellular space, both ways: meso-2,6-Diaminoheptanedioate; 2-Hydroxyphenylacetate; (3,4-dihydroxyphenyl)acetate; 3-Hydroxyphenylacetate; 4-Aminobutanoate; L-cysteate(1-); Tyr-194 of apo-glycogenin protein (primer for glycogen synthesis); Acetate; Acetoacetate; Acetaldehyde; N-acetyl-D-glucosamine; (R)-Acetoin; Adenosine; 2-Oxoglutarate; L-alanine; L-alanyl-L-aspartate; L-alanyl-L-glutamine; L-alanyl-L-glutamate; L-alanylglycine; L-alanyl-L-histidine; L-alanyl-L-leucine; L-alanyl-L-threonine; Arbutin; L-arginine; Arsenobetaine; arsenite; arsenate; L-aspartate; (R)-3-hydroxybutyrate; Biotin; Butyrate; butanesulfonate; benzoate; Benzamide; calcium(2+); Cadmium; cellobiose; L-cysteinylglycine; Choline; Citrate; Chloride; Carbon dioxide; Co2+; crotonobetaine; Cu2+; Cytidine; 2-deoxyadenosine; Deoxycytidine; Dextrin; Deoxyguanosine; Deoxyinosine; 2-deoxy-D-ribose; Deoxyuridine; ethanesulfonate; Ethanol; Fe2+; Fe3+; Ferrichrome; Formate; D-Fructose; galactitol; D-Glucosamine; gamma-butyrobetaine; glycolaldehyde; D-glucose; D-gluconate; L-glutamine; L-glutamate; Glycyl-L-asparagine; Glycyl-L-aspartate; glycine betaine; Glycerol; Glycerol 3-phosphate; Gly-Cys; Glycyl-L-glutamine; Glycyl-L-glutamate; glycogen, structure 2 (glycogenin-1,6-{7[1,4-Glc], 4[1,4-Glc]}); glycogen, structure 4 (glycogenin-1,6-{2[1,4-Glc], [1,4-Glc]}); glycogen, structure 5 (glycogenin-2[1,4-Glc]); Glycylleucine; Glycyl-L-methionine; Glycylphenylalanine; Glycylproline; Glycyl-L-tyrosine; proton; Water; hexanesulfonate; Hg2+; L-histidine; Hypoxanthine; L-isoleucine; Inosine; Isethionic acid; potassium; L-lactate; L-leucine; L-lysine; Maltose; Maltohexaose; maltotriose; D-Mannose; D-Methionine; L-methionine; L-methionyl-L-alanine; L-methionine-R-sulfoxide; L-Methionine Sulfoxide; magnesium; Mn2+; D-Mannitol; Molybdate; 3-(n-Morpholino)Propanesulfonic Acid; methanesulfonate; Sodium; Ammonium; NMN; Nitrite; Nitrate; O2; octadecanoate (n-C18:0); Ornithine; oxalate(2-); Lead; L-phenylalanine; Protoheme; hydrogenphosphate; (R)-Pantothenate; Diphosphate; L-proline; Putrescine; D-ribose; Riboflavin; Salicin; D-glucitol; L-serine; sulfate; Spermidine; starch, structure 1 (1,6-{7[1,4-Glc], 4[1,4-Glc]}); starch, structure 2 (1,6-{2[1,4-Glc], [1,4-Glc]}); Succinate; Sucrose; sulfoacetate; Taurine; Thiamin; Thymidine; Trehalose; L-tyrosine; uracil; Uridine; L-valine; Xanthine.

Boundary reactions, extracellular space, both ways: Zinc.

Genes: Bacillus_thuringiensis_HD571__.RAST.CDS.3152, Bacillus_thuringiensis_HD571__.RAST.CDS.5253, Bacillus_thuringiensis_HD571__.RAST.CDS.3186, Bacillus_thuringiensis_HD571__.RAST.CDS.1960, Bacillus_thuringiensis_HD571__.RAST.CDS.1728, Bacillus_thuringiensis_HD571__.RAST.CDS.3479, Bacillus_thuringiensis_HD571__.RAST.CDS.3480, Bacillus_thuringiensis_HD571__.RAST.CDS.1495, Bacillus_thuringiensis_HD571__.RAST.CDS.3172, Bacillus_thuringiensis_HD571__.RAST.CDS.1255, Bacillus_thuringiensis_HD571__.RAST.CDS.4646, Bacillus_thuringiensis_HD571__.RAST.CDS.8, Bacillus_thuringiensis_HD571__.RAST.CDS.1383, Bacillus_thuringiensis_HD571__.RAST.CDS.1254, Bacillus_thuringiensis_HD571__.RAST.CDS.1530, Bacillus_thuringiensis_HD571__.RAST.CDS.1727, Bacillus_thuringiensis_HD571__.RAST.CDS.1510, Bacillus_thuringiensis_HD571__.RAST.CDS.3173, Bacillus_thuringiensis_HD571__.RAST.CDS.2285, Bacillus_thuringiensis_HD571__.RAST.CDS.2258, Bacillus_thuringiensis_HD571__.RAST.CDS.3169, Bacillus_thuringiensis_HD571__.RAST.CDS.349, Bacillus_thuringiensis_HD571__.RAST.CDS.1990, Bacillus_thuringiensis_HD571__.RAST.CDS.396, Bacillus_thuringiensis_HD571__.RAST.CDS.3168, Bacillus_thuringiensis_HD571__.RAST.CDS.3195, Bacillus_thuringiensis_HD571__.RAST.CDS.2429, Bacillus_thuringiensis_HD571__.RAST.CDS.2058, Bacillus_thuringiensis_HD571__.RAST.CDS.3497, Bacillus_thuringiensis_HD571__.RAST.CDS.2341, Bacillus_thuringiensis_HD571__.RAST.CDS.3280, Bacillus_thuringiensis_HD571__.RAST.CDS.3254, Bacillus_thuringiensis_HD571__.RAST.CDS.2254, Bacillus_thuringiensis_HD571__.RAST.CDS.3010, Bacillus_thuringiensis_HD571__.RAST.CDS.3302, Bacillus_thuringiensis_HD571__.RAST.CDS.3265, Bacillus_thuringiensis_HD571__.RAST.CDS.2236, Bacillus_thuringiensis_HD571__.RAST.CDS.3148, Bacillus_thuringiensis_HD571__.RAST.CDS.2253, Bacillus_thuringiensis_HD571__.RAST.CDS.3288, Bacillus_thuringiensis_HD571__.RAST.CDS.2113, Bacillus_thuringiensis_HD571__.RAST.CDS.3242, Bacillus_thuringiensis_HD571__.RAST.CDS.4293, Bacillus_thuringiensis_HD571__.RAST.CDS.3202, Bacillus_thuringiensis_HD571__.RAST.CDS.1976, Bacillus_thuringiensis_HD571__.RAST.CDS.3277, Bacillus_thuringiensis_HD571__.RAST.CDS.3295, Bacillus_thuringiensis_HD571__.RAST.CDS.3310, Bacillus_thuringiensis_HD571__.RAST.CDS.3290, Bacillus_thuringiensis_HD571__.RAST.CDS.3309, Bacillus_thuringiensis_HD571__.RAST.CDS.3281, Bacillus_thuringiensis_HD571__.RAST.CDS.3256, Bacillus_thuringiensis_HD571__.RAST.CDS.3151, Bacillus_thuringiensis_HD571__.RAST.CDS.3272, Bacillus_thuringiensis_HD571__.RAST.CDS.3153, Bacillus_thuringiensis_HD571__.RAST.CDS.3228, Bacillus_thuringiensis_HD571__.RAST.CDS.3282, Bacillus_thuringiensis_HD571__.RAST.CDS.1506, Bacillus_thuringiensis_HD571__.RAST.CDS.3285, Bacillus_thuringiensis_HD571__.RAST.CDS.2141, Bacillus_thuringiensis_HD571__.RAST.CDS.2074, Bacillus_thuringiensis_HD571__.RAST.CDS.3271, Bacillus_thuringiensis_HD571__.RAST.CDS.3498, Bacillus_thuringiensis_HD571__.RAST.CDS.3294, Bacillus_thuringiensis_HD571__.RAST.CDS.2115, Bacillus_thuringiensis_HD571__.RAST.CDS.3167, Bacillus_thuringiensis_HD571__.RAST.CDS.2237, Bacillus_thuringiensis_HD571__.RAST.CDS.3278, Bacillus_thuringiensis_HD571__.RAST.CDS.3276, Bacillus_thuringiensis_HD571__.RAST.CDS.1560, Bacillus_thuringiensis_HD571__.RAST.CDS.5264, Bacillus_thuringiensis_HD571__.RAST.CDS.3283, Bacillus_thuringiensis_HD571__.RAST.CDS.3292, Bacillus_thuringiensis_HD571__.RAST.CDS.3293, Bacillus_thuringiensis_HD571__.RAST.CDS.3043, Bacillus_thuringiensis_HD571__.RAST.CDS.5260, Bacillus_thuringiensis_HD571__.RAST.CDS.3266, Bacillus_thuringiensis_HD571__.RAST.CDS.3301, Bacillus_thuringiensis_HD571__.RAST.CDS.1989, Bacillus_thuringiensis_HD571__.RAST.CDS.2256, Bacillus_thuringiensis_HD571__.RAST.CDS.18, Bacillus_thuringiensis_HD571__.RAST.CDS.3300, Bacillus_thuringiensis_HD571__.RAST.CDS.5268, Bacillus_thuringiensis_HD571__.RAST.CDS.2073, Bacillus_thuringiensis_HD571__.RAST.CDS.3279, Bacillus_thuringiensis_HD571__.RAST.CDS.1588, Bacillus_thuringiensis_HD571__.RAST.CDS.3289, Bacillus_thuringiensis_HD571__.RAST.CDS.2012, Bacillus_thuringiensis_HD571__.RAST.CDS.1933, Bacillus_thuringiensis_HD571__.RAST.CDS.3275, Bacillus_thuringiensis_HD571__.RAST.CDS.1502, Bacillus_thuringiensis_HD571__.RAST.CDS.1489, Bacillus_thuringiensis_HD571__.RAST.CDS.3496, Bacillus_thuringiensis_HD571__.RAST.CDS.2238, Bacillus_thuringiensis_HD571__.RAST.CDS.1520, Bacillus_thuringiensis_HD571__.RAST.CDS.3304, Bacillus_thuringiensis_HD571__.RAST.CDS.3287, Bacillus_thuringiensis_HD571__.RAST.CDS.3291, Bacillus_thuringiensis_HD571__.RAST.CDS.3286, Bacillus_thuringiensis_HD571__.RAST.CDS.1467, Bacillus_thuringiensis_HD571__.RAST.CDS.2760, Bacillus_thuringiensis_HD571__.RAST.CDS.2348, Bacillus_thuringiensis_HD571__.RAST.CDS.3264, Bacillus_thuringiensis_HD571__.RAST.CDS.1528, Bacillus_thuringiensis_HD571__.RAST.CDS.887, Bacillus_thuringiensis_HD571__.RAST.CDS.3284, Bacillus_thuringiensis_HD571__.RAST.CDS.3180, Bacillus_thuringiensis_HD571__.RAST.CDS.1503, Bacillus_thuringiensis_HD571__.RAST.CDS.3269, Bacillus_thuringiensis_HD571__.RAST.CDS.1511, Bacillus_thuringiensis_HD571__.RAST.CDS.3145, Bacillus_thuringiensis_HD571__.RAST.CDS.5299, Bacillus_thuringiensis_HD571__.RAST.CDS.3144, Bacillus_thuringiensis_HD571__.RAST.CDS.3166, Bacillus_thuringiensis_HD571__.RAST.CDS.3303, Bacillus_thuringiensis_HD571__.RAST.CDS.4672, Bacillus_thuringiensis_HD571__.RAST.CDS.1959, Bacillus_thuringiensis_HD571__.RAST.CDS.1475, Bacillus_thuringiensis_HD571__.RAST.CDS.3268